# Protein translocation > endoplasmic reticulum > co-translational insertion system > SRP (signal recognition particle) complex

Organism: Eucalyptus grandis
Source: MapMan bin assignment (PLAZA 5.0)

Protein translocation > endoplasmic reticulum > co-translational insertion system > SRP (signal recognition particle) complex > component SRP19 (1):
- LOC104453607 (signal recognition particle 19 kDa protein)

Protein translocation > endoplasmic reticulum > co-translational insertion system > SRP (signal recognition particle) complex > component SRP72 (1):
- LOC104433639 (signal recognition particle subunit SRP72)

Protein translocation > endoplasmic reticulum > co-translational insertion system > SRP (signal recognition particle) complex > component SRP9 (1):
LOC104427539

Protein translocation > endoplasmic reticulum > co-translational insertion system > SRP (signal recognition particle) complex > component SRP14 (1):
- LOC104440960 (signal recognition particle 14 kDa protein)

Protein translocation > endoplasmic reticulum > co-translational insertion system > SRP (signal recognition particle) complex > component SRP54 (3):
- LOC104438500 (signal recognition particle 54 kDa protein 2)
- LOC104450574 (signal recognition particle 54 kDa protein 2)
- Eucgr.L02527

Protein translocation > endoplasmic reticulum > co-translational insertion system > SRP (signal recognition particle) complex > component SRP68 (1):
LOC104450519

Identifier: 23.3.1.1
Parent bin: Protein translocation > endoplasmic reticulum > co-translational insertion system
Child terms with annotated genes: Protein translocation > endoplasmic reticulum > co-translational insertion system > SRP (signal recognition particle) complex > component SRP19 (1); Protein translocation > endoplasmic reticulum > co-translational insertion system > SRP (signal recognition particle) complex > component SRP72 (1); Protein translocation > endoplasmic reticulum > co-translational insertion system > SRP (signal recognition particle) complex > component SRP9 (1); Protein translocation > endoplasmic reticulum > co-translational insertion system > SRP (signal recognition particle) complex > component SRP14 (1); Protein translocation > endoplasmic reticulum > co-translational insertion system > SRP (signal recognition particle) complex > component SRP54 (3); Protein translocation > endoplasmic reticulum > co-translational insertion system > SRP (signal recognition particle) complex > component SRP68 (1)
